Organism: Halonotius terrestris. Proteins placed by automatic annotation (unreviewed entries).

Sub-pathway: L-isoleucine from 2-oxobutanoate
Step 1 of 4: acetolactate synthase (EC 2.2.1.6). Genes: ilvB (EGH24_04285, A0A8J8PCW2)
  2 pyruvate + H(+) = (2S)-2-acetolactate + CO2 [RHEA:25249]
Step 2 of 4: ketol-acid reductoisomerase (NADP(+)) (EC 1.1.1.86); ketol-acid reductoisomerase [NAD(P)(+)] (EC 1.1.1.383); ketol-acid reductoisomerase (NAD(+)) (EC 1.1.1.382). Genes: ilvC (EGH24_04275, A0A8J8PA23)
  (2R)-2,3-dihydroxy-3-methylbutanoate + NADP(+) = (2S)-2-acetolactate + NADPH + H(+) [RHEA:22068]
  (2R,3R)-2,3-dihydroxy-3-methylpentanoate + NADP(+) = (S)-2-ethyl-2-hydroxy-3-oxobutanoate + NADPH + H(+) [RHEA:13493]
  (2R)-2,3-dihydroxy-3-methylbutanoate + NAD(+) = (2S)-2-acetolactate + NADH + H(+) [RHEA:30627]
Step 4 of 4: branched-chain-amino-acid transaminase (EC 2.6.1.42). Genes: ilvE (EGH24_05490, A0A8J8TDB1)
  L-isoleucine + 2-oxoglutarate = (S)-3-methyl-2-oxopentanoate + L-glutamate [RHEA:24801]
  L-valine + 2-oxoglutarate = 3-methyl-2-oxobutanoate + L-glutamate [RHEA:24813]
  L-leucine + 2-oxoglutarate = 4-methyl-2-oxopentanoate + L-glutamate [RHEA:18321]

Not placed at a step:
Other members. Genes: ilvN (EGH24_04280, A0A8J8PCH8)

Pathway: L-isoleucine biosynthesis (amino-acid biosynthesis) in Halonotius terrestris.
